LPS lipid A biosynthesis in Paenibacillus donghaensis

Class: Bacterial outer membrane biogenesis. Proteins placed by automatic annotation (unreviewed entries).

Member: UDP-N-acetylglucosamine diphosphorylase (EC 2.7.7.23); glucosamine-1-phosphate N-acetyltransferase (EC 2.3.1.157). Genes: glmU (B9T62_32310, A0A2Z2KQL5)
  N-acetyl-alpha-D-glucosamine 1-phosphate + UTP + H(+) = UDP-N-acetyl-alpha-D-glucosamine + diphosphate [RHEA:13509]
  alpha-D-glucosamine 1-phosphate + acetyl-CoA = N-acetyl-alpha-D-glucosamine 1-phosphate + CoA + H(+) [RHEA:13725]
